Tetrahydrofolate biosynthesis in Rhodococcus xishaensis

Class: Cofactor biosynthesis. Proteins placed by automatic annotation (unreviewed entries).

Sub-pathway: 2-amino-4-hydroxy-6-hydroxymethyl-7,8-dihydropteridine diphosphate from 7,8-dihydroneopterin triphosphate
Step 3 of 4: dihydroneopterin aldolase (EC 4.1.2.25); 7,8-dihydroneopterin oxygenase (EC 1.13.11.81). Genes: folB (EGT50_14470, A0A438APJ6)
  7,8-dihydroneopterin = 6-hydroxymethyl-7,8-dihydropterin + glycolaldehyde [RHEA:10540]
  7,8-dihydroneopterin + O2 = 7,8-dihydroxanthopterin + glycolaldehyde + formate + H(+) [RHEA:45332]
Step 4 of 4: 2-amino-4-hydroxy-6-hydroxymethyldihydropteridine diphosphokinase (EC 2.7.6.3). Genes: folK (EGT50_14475, A0A438APG9)
  6-hydroxymethyl-7,8-dihydropterin + ATP = (7,8-dihydropterin-6-yl)methyl diphosphate + AMP + H(+) [RHEA:11412]

Sub-pathway: 5,6,7,8-tetrahydrofolate from 7,8-dihydrofolate
Step 1 of 1: dihydrofolate reductase (EC 1.5.1.3). Genes: EGT50_09695 (A0A438AW92)
  (6S)-5,6,7,8-tetrahydrofolate + NADP(+) = 7,8-dihydrofolate + NADPH + H(+) [RHEA:15009]

Not placed at a step:
Other members. Genes: folP (EGT50_08610, A0A438AVQ2)
